Target: CUL4A
Organism: Homo sapiens
Evidence: text mining, prediction, high-throughput screens or automatic expansion of pathway diagrams; not curated as such by hand
Identifier: Q13619
Protein name: Cullin-4A

Text-mined or predicted regulation:
DNMT3B (DNA (cytosine-5)-methyltransferase 3B) induces transcription of CUL4A [ExTRI; PMID 20847044]
Transcription factors without a cited paper, each regulates transcription of CUL4A: CEBPA, CTCF, E2F4, ESR1, ETS1, FOS, HNF4A, MITF, STAT1, TFAP2C [PAZAR, DoRothEA confidence D]; CXXC4, GLYR1, MXI1, ZBTB33, ZFX, ZNF197, ZNF83 [ReMap, DoRothEA confidence D]; GABPA [ENCODE-proximal]